# glysoja_049804 targets (part 1 of 2)

Organism: Glycine soja
Source: PlantRegMap
Method: promoter motif matches that lie in conserved elements or pass the FunTFBS conservation filter

Targets with a functional binding site (FunTFBS) (831):
glysoja_006718, glysoja_048610, glysoja_011173, glysoja_018590, glysoja_014141, glysoja_016977, glysoja_022788, glysoja_049308, glysoja_009235, glysoja_042952, glysoja_027015, glysoja_002881, glysoja_024331, glysoja_013378, glysoja_000373, glysoja_008550, glysoja_037933, glysoja_009039, glysoja_037419, glysoja_004170, glysoja_022471, glysoja_009526, glysoja_029525, glysoja_023004, glysoja_009710,
glysoja_015116, glysoja_033119, glysoja_022397, glysoja_014913, glysoja_001758, glysoja_035396, glysoja_017275, glysoja_033436, glysoja_037070, glysoja_034048, glysoja_021817, glysoja_014956, glysoja_021187, glysoja_014920, glysoja_010850, glysoja_035276, glysoja_024474, glysoja_039750, glysoja_000402, glysoja_000119, glysoja_034419, glysoja_007292, glysoja_026082, glysoja_040256, glysoja_043122,
glysoja_049179, glysoja_031532, glysoja_015994, glysoja_041398, glysoja_033026, glysoja_010161, glysoja_032920, glysoja_020364, glysoja_002911, glysoja_009243, glysoja_043854, glysoja_036490, glysoja_038011, glysoja_046062, glysoja_043524, glysoja_013942, glysoja_016497, glysoja_009852, glysoja_002745, glysoja_012467, glysoja_019851, glysoja_044743, glysoja_016504, glysoja_045645, glysoja_042162,
glysoja_022308, glysoja_029912, glysoja_020627, glysoja_018566, glysoja_046855, glysoja_035519, glysoja_005829, glysoja_000118, glysoja_009284, glysoja_009233, glysoja_019616, glysoja_003707, glysoja_025733, glysoja_017324, glysoja_007580, glysoja_014049, glysoja_016202, glysoja_028146, glysoja_032526, glysoja_043300, glysoja_003357, glysoja_012504, glysoja_006553, glysoja_046258, glysoja_048402,
glysoja_024093, glysoja_006886, glysoja_013734, glysoja_036724, glysoja_030064, glysoja_036494, glysoja_003397, glysoja_027415, glysoja_044665, glysoja_013050, glysoja_037682, glysoja_039271, glysoja_038172, glysoja_008957, glysoja_001221, glysoja_010316, glysoja_028879, glysoja_023662, glysoja_016007, glysoja_010339, glysoja_004235, glysoja_035196, glysoja_030130, glysoja_049682, glysoja_017563,
glysoja_006833, glysoja_014759, glysoja_026272, glysoja_011647, glysoja_041411, glysoja_035798, glysoja_038307, glysoja_042144, glysoja_031160, glysoja_039607, glysoja_006644, glysoja_017224, glysoja_005784, glysoja_037662, glysoja_035913, glysoja_041752, glysoja_016879, glysoja_036223, glysoja_021483, glysoja_025947, glysoja_038139, glysoja_040501, glysoja_008039, glysoja_047642, glysoja_012910,
glysoja_012131, glysoja_000603, glysoja_028353, glysoja_012845, glysoja_039408, glysoja_012913, glysoja_028594, glysoja_014161, glysoja_014667, glysoja_033481, glysoja_021250, glysoja_022809, glysoja_028919, glysoja_039136, glysoja_040966, glysoja_028557, glysoja_024181, glysoja_004907, glysoja_013195, glysoja_002449, glysoja_013090, glysoja_033442, glysoja_001633, glysoja_021557, glysoja_042494,
glysoja_016818, glysoja_047831, glysoja_014530, glysoja_047542, glysoja_040194, glysoja_044967, glysoja_033933, glysoja_000703, glysoja_021840, glysoja_013174, glysoja_026296, glysoja_022817, glysoja_044217, glysoja_020392, glysoja_013796, glysoja_037426, glysoja_018381, glysoja_013767, glysoja_041503, glysoja_014742, glysoja_022810, glysoja_043123, glysoja_006098, glysoja_048599, glysoja_012999,
glysoja_037064, glysoja_014075, glysoja_022058, glysoja_004011, glysoja_021866, glysoja_024984, glysoja_049783, glysoja_043639, glysoja_001455, glysoja_039658, glysoja_026641, glysoja_017198, glysoja_021280, glysoja_046847, glysoja_027672, glysoja_006591, glysoja_016830, glysoja_021304, glysoja_020009, glysoja_037148, glysoja_039272, glysoja_027227, glysoja_036833, glysoja_001990, glysoja_034366,
glysoja_014558, glysoja_027483, glysoja_002964, glysoja_046295, glysoja_034464, glysoja_037471, glysoja_022959, glysoja_000074, glysoja_018022, glysoja_004819, glysoja_000546, glysoja_022226, glysoja_028122, glysoja_045144, glysoja_034185, glysoja_041278, glysoja_041132, glysoja_010329, glysoja_022685, glysoja_036386, glysoja_034730, glysoja_002126, glysoja_000880, glysoja_013812, glysoja_047423,
glysoja_001726, glysoja_014289, glysoja_013119, glysoja_033977, glysoja_017836, glysoja_000416, glysoja_017270, glysoja_037627, glysoja_040323, glysoja_009455, glysoja_044945, glysoja_008942, glysoja_004302, glysoja_036132, glysoja_012106, glysoja_034729, glysoja_016010, glysoja_037427, glysoja_035094, glysoja_036242, glysoja_012881, glysoja_021941, glysoja_007218, glysoja_036054, glysoja_029898,
glysoja_034136, glysoja_021103, glysoja_020546, glysoja_000802, glysoja_005643, glysoja_046898, glysoja_005922, glysoja_000682, glysoja_000320, glysoja_004277, glysoja_044078, glysoja_003076, glysoja_027983, glysoja_012911, glysoja_009557, glysoja_010773, glysoja_022049, glysoja_008371, glysoja_027794, glysoja_015814, glysoja_049006, glysoja_049406, glysoja_020111, glysoja_036276, glysoja_009858,
glysoja_007752, glysoja_047062, glysoja_008070, glysoja_024521, glysoja_023929, glysoja_025675, glysoja_022492, glysoja_043808, glysoja_043425, glysoja_031878, glysoja_019514, glysoja_024443, glysoja_015783, glysoja_033808, glysoja_033153, glysoja_009605, glysoja_036325, glysoja_007209, glysoja_048769, glysoja_011738, glysoja_027667, glysoja_037863, glysoja_007524, glysoja_033487, glysoja_031961,
glysoja_045054, glysoja_006474, glysoja_042577, glysoja_003423, glysoja_043514, glysoja_021009, glysoja_047027, glysoja_000285, glysoja_019152, glysoja_016867, glysoja_000526, glysoja_014360, glysoja_009598, glysoja_017788, glysoja_032410, glysoja_016044, glysoja_033510, glysoja_005946, glysoja_024687, glysoja_007912, glysoja_025612, glysoja_007084, glysoja_014699, glysoja_029782, glysoja_038667,
glysoja_041935, glysoja_022393, glysoja_014044, glysoja_016696, glysoja_045717, glysoja_004184, glysoja_017940, glysoja_004098, glysoja_043469, glysoja_022420, glysoja_049377, glysoja_026477, glysoja_007640, glysoja_042427, glysoja_021185, glysoja_037286, glysoja_027094, glysoja_006883, glysoja_030517, glysoja_024787, glysoja_022591, glysoja_002827, glysoja_025780, glysoja_034063, glysoja_027093,
glysoja_041811, glysoja_010680, glysoja_034556, glysoja_025739, glysoja_019662, glysoja_033975, glysoja_038455, glysoja_045103, glysoja_015031, glysoja_003665, glysoja_009527, glysoja_014989, glysoja_004686, glysoja_030644, glysoja_018137, glysoja_011463, glysoja_039921, glysoja_009980, glysoja_047593, glysoja_017308, glysoja_029310, glysoja_027017, glysoja_007906, glysoja_011807, glysoja_045822,
glysoja_008028, glysoja_030714, glysoja_038526, glysoja_034338, glysoja_035556, glysoja_013917, glysoja_005802, glysoja_029173, glysoja_038111, glysoja_028638, glysoja_037681, glysoja_014568, glysoja_027765, glysoja_003819, glysoja_019147, glysoja_021058, glysoja_021415, glysoja_035414, glysoja_021660, glysoja_025854, glysoja_041602, glysoja_031876, glysoja_007210, glysoja_026216, glysoja_040567,
glysoja_035422, glysoja_046979, glysoja_032708, glysoja_017282, glysoja_008990, glysoja_031028, glysoja_004334, glysoja_042741, glysoja_009032, glysoja_021776, glysoja_041183, glysoja_023692, glysoja_003576, glysoja_045433, glysoja_049287, glysoja_015263, glysoja_030440, glysoja_003865, glysoja_026446, glysoja_045083, glysoja_033748, glysoja_001752, glysoja_032282, glysoja_042309, glysoja_047974,
glysoja_002145, glysoja_023128, glysoja_025449, glysoja_018465, glysoja_013906, glysoja_020208, glysoja_005628, glysoja_016046, glysoja_030844, glysoja_040643, glysoja_031355, glysoja_044884, glysoja_001450, glysoja_020703, glysoja_043838, glysoja_031701, glysoja_011842, glysoja_014423, glysoja_010560, glysoja_002461, glysoja_001955, glysoja_048917, glysoja_037017, glysoja_007009, glysoja_033770,
glysoja_043482, glysoja_036608, glysoja_012314, glysoja_038977, glysoja_004486, glysoja_022783, glysoja_000887, glysoja_043837, glysoja_036996, glysoja_004689, glysoja_005384, glysoja_023937, glysoja_019724, glysoja_003533, glysoja_003368, glysoja_026961, glysoja_026506, glysoja_016404, glysoja_034735, glysoja_021130, glysoja_008236, glysoja_049328, glysoja_036857, glysoja_004148, glysoja_021180,
glysoja_017379, glysoja_022031, glysoja_035470, glysoja_040072, glysoja_020308, glysoja_020646, glysoja_049430, glysoja_016520, glysoja_016972, glysoja_019305, glysoja_010578, glysoja_035885, glysoja_013473, glysoja_049338, glysoja_026816, glysoja_029465, glysoja_024708, glysoja_045949, glysoja_034239, glysoja_020459, glysoja_005511, glysoja_042322, glysoja_020443, glysoja_015991, glysoja_045184,
glysoja_023812, glysoja_046169, glysoja_013097, glysoja_020671, glysoja_045805, glysoja_012811, glysoja_025206, glysoja_020559, glysoja_031965, glysoja_045286, glysoja_046994, glysoja_008819, glysoja_045856, glysoja_000426, glysoja_028355, glysoja_016509, glysoja_016771, glysoja_015544, glysoja_023239, glysoja_039391, glysoja_033085, glysoja_024945, glysoja_040202, glysoja_025984, glysoja_020130,
glysoja_014394, glysoja_047118, glysoja_045025, glysoja_043756, glysoja_023163, glysoja_034322, glysoja_021787, glysoja_012855, glysoja_011992, glysoja_036702, glysoja_045719, glysoja_047740, glysoja_013209, glysoja_044113, glysoja_047982, glysoja_022099, glysoja_001017, glysoja_001594, glysoja_003877, glysoja_016108, glysoja_040238, glysoja_044968, glysoja_014816, glysoja_007161, glysoja_020932,
glysoja_009336, glysoja_002577, glysoja_006058, glysoja_049324, glysoja_048393, glysoja_021692, glysoja_020967, glysoja_026767, glysoja_002287, glysoja_031182, glysoja_011995, glysoja_029805, glysoja_022950, glysoja_000693, glysoja_005433, glysoja_037669, glysoja_045831, glysoja_023623, glysoja_044036, glysoja_001094, glysoja_025364, glysoja_006398, glysoja_019437, glysoja_027635, glysoja_017066,
glysoja_048063, glysoja_005945, glysoja_002408, glysoja_023429, glysoja_008208, glysoja_014806, glysoja_015410, glysoja_039055, glysoja_013682, glysoja_028191, glysoja_007337, glysoja_006340, glysoja_038186, glysoja_032321, glysoja_031797, glysoja_026147, glysoja_002544, glysoja_005035, glysoja_029484, glysoja_042282, glysoja_046846, glysoja_027592, glysoja_041297, glysoja_001114, glysoja_008844,
glysoja_019149, glysoja_031180, glysoja_020086, glysoja_011889, glysoja_008357, glysoja_005783, glysoja_020069, glysoja_029387, glysoja_024243, glysoja_023093, glysoja_044448, glysoja_032337, glysoja_039973, glysoja_024741, glysoja_009735, glysoja_048467, glysoja_013811, glysoja_008814, glysoja_007160, glysoja_035209, glysoja_024138, glysoja_015460, glysoja_019760, glysoja_020417, glysoja_016009,
glysoja_020934, glysoja_032709, glysoja_003604, glysoja_009583, glysoja_043121, glysoja_037545, glysoja_041229, glysoja_031740, glysoja_009651, glysoja_007495, glysoja_046537, glysoja_041447, glysoja_009465, glysoja_023932, glysoja_010676, glysoja_014199, glysoja_014235, glysoja_021828, glysoja_046935, glysoja_036845, glysoja_040494, glysoja_024396, glysoja_007869, glysoja_032994, glysoja_036611,
glysoja_039282, glysoja_038735, glysoja_003732, glysoja_019946, glysoja_010828, glysoja_014714, glysoja_000929, glysoja_005498, glysoja_047105, glysoja_027405, glysoja_037622, glysoja_043262, glysoja_043809, glysoja_039211, glysoja_003160, glysoja_009502, glysoja_013495, glysoja_031689, glysoja_026348, glysoja_036875, glysoja_027577, glysoja_021391, glysoja_047329, glysoja_014152, glysoja_004257,
glysoja_006811, glysoja_013479, glysoja_001593, glysoja_007882, glysoja_022768, glysoja_012625, glysoja_023778, glysoja_045802, glysoja_023158, glysoja_029341, glysoja_007639, glysoja_010525, glysoja_035198, glysoja_014036, glysoja_033558, glysoja_016309, glysoja_006953, glysoja_029448, glysoja_036873, glysoja_036637, glysoja_009655, glysoja_046605, glysoja_036135, glysoja_007253, glysoja_016310,
glysoja_038642, glysoja_030848, glysoja_008316, glysoja_017145, glysoja_017448, glysoja_005970, glysoja_012119, glysoja_038442, glysoja_012375, glysoja_023119, glysoja_040275, glysoja_013690, glysoja_027023, glysoja_046942, glysoja_005862, glysoja_012425, glysoja_020014, glysoja_036942, glysoja_040404, glysoja_023840, glysoja_021210, glysoja_042989, glysoja_005675, glysoja_045803, glysoja_036301,
glysoja_042198, glysoja_048678, glysoja_030310, glysoja_021179, glysoja_042735, glysoja_011483, glysoja_019469, glysoja_042988, glysoja_048716, glysoja_003146, glysoja_003348, glysoja_030077, glysoja_005666, glysoja_009725, glysoja_028491, glysoja_017064, glysoja_021929, glysoja_002416, glysoja_014180, glysoja_036073, glysoja_044790, glysoja_041082, glysoja_036664, glysoja_036228, glysoja_048793,
glysoja_031924, glysoja_031510, glysoja_041468, glysoja_014121, glysoja_021992, glysoja_027718, glysoja_041553, glysoja_028089, glysoja_015421, glysoja_037656, glysoja_031741, glysoja_016660, glysoja_015219, glysoja_014928, glysoja_014107, glysoja_044906, glysoja_013490, glysoja_025629, glysoja_015623, glysoja_008928, glysoja_022421, glysoja_025044, glysoja_032640, glysoja_044456, glysoja_032142,
glysoja_013155, glysoja_021461, glysoja_044528, glysoja_023511, glysoja_011902, glysoja_037190, glysoja_021246, glysoja_026173, glysoja_016523, glysoja_047604, glysoja_004125, glysoja_044853, glysoja_030718, glysoja_030259, glysoja_041416, glysoja_025273, glysoja_025094, glysoja_009708, glysoja_049462, glysoja_006799, glysoja_037173, glysoja_033852, glysoja_046704, glysoja_018347, glysoja_008631,
glysoja_025137, glysoja_023944, glysoja_024972, glysoja_034371, glysoja_018538, glysoja_016079

Targets with a motif in a conserved element (1679):
glysoja_000016, glysoja_000018, glysoja_000020, glysoja_000042, glysoja_000050, glysoja_000057, glysoja_000067, glysoja_000084, glysoja_000101, glysoja_000114, glysoja_000136, glysoja_000155, glysoja_000187, glysoja_000245, glysoja_000260, glysoja_000290, glysoja_000370, glysoja_000392, glysoja_000443, glysoja_000468, glysoja_000471, glysoja_000485, glysoja_000506, glysoja_000552, glysoja_000578,
glysoja_000602, glysoja_000632, glysoja_000681, glysoja_000687, glysoja_000728, glysoja_000784, glysoja_000806, glysoja_000842, glysoja_000854, glysoja_000888, glysoja_000906, glysoja_000935, glysoja_001012, glysoja_001032, glysoja_001047, glysoja_001073, glysoja_001091, glysoja_001116, glysoja_001137, glysoja_001139, glysoja_001148, glysoja_001172, glysoja_001187, glysoja_001202, glysoja_001318,
glysoja_001353, glysoja_001360, glysoja_001375, glysoja_001391, glysoja_001392, glysoja_001403, glysoja_001483, glysoja_001500, glysoja_001517, glysoja_001524, glysoja_001533, glysoja_001586, glysoja_001607, glysoja_001618, glysoja_001675, glysoja_001715, glysoja_001748, glysoja_001770, glysoja_001784, glysoja_001796, glysoja_001822, glysoja_001905, glysoja_002006, glysoja_002014, glysoja_002029,
glysoja_002041, glysoja_002046, glysoja_002068, glysoja_002075, glysoja_002085, glysoja_002138, glysoja_002158, glysoja_002164, glysoja_002185, glysoja_002293, glysoja_002355, glysoja_002356, glysoja_002365, glysoja_002395, glysoja_002470, glysoja_002512, glysoja_002522, glysoja_002565, glysoja_002572, glysoja_002584, glysoja_002590, glysoja_002600, glysoja_002610, glysoja_002616, glysoja_002629,
glysoja_002643, glysoja_002644, glysoja_002653, glysoja_002682, glysoja_002725, glysoja_002727, glysoja_002742, glysoja_002754, glysoja_002804, glysoja_002808, glysoja_002869, glysoja_002883, glysoja_002955, glysoja_002983, glysoja_002987, glysoja_003058, glysoja_003082, glysoja_003092, glysoja_003113, glysoja_003118, glysoja_003119, glysoja_003166, glysoja_003189, glysoja_003201, glysoja_003221,
glysoja_003268, glysoja_003273, glysoja_003281, glysoja_003282, glysoja_003311, glysoja_003344, glysoja_003371, glysoja_003387, glysoja_003392, glysoja_003399, glysoja_003411, glysoja_003460, glysoja_003482, glysoja_003485, glysoja_003524, glysoja_003525, glysoja_003553, glysoja_003554, glysoja_003561, glysoja_003594, glysoja_003595, glysoja_003634, glysoja_003645, glysoja_003731, glysoja_003772,
glysoja_003813, glysoja_003827, glysoja_003845, glysoja_003849, glysoja_003935, glysoja_003963, glysoja_003979, glysoja_003986, glysoja_004043, glysoja_004114, glysoja_004117, glysoja_004162, glysoja_004187, glysoja_004227, glysoja_004274, glysoja_004382, glysoja_004387, glysoja_004530, glysoja_004548, glysoja_004563, glysoja_004570, glysoja_004574, glysoja_004600, glysoja_004607, glysoja_004608,
glysoja_004609, glysoja_004621, glysoja_004667, glysoja_004685, glysoja_004737, glysoja_004821, glysoja_004837, glysoja_004855, glysoja_004856, glysoja_004872, glysoja_004901, glysoja_004912, glysoja_004963, glysoja_004971, glysoja_005040, glysoja_005135, glysoja_005155, glysoja_005165, glysoja_005171, glysoja_005240, glysoja_005264, glysoja_005277, glysoja_005311, glysoja_005347, glysoja_005388,
glysoja_005420, glysoja_005519, glysoja_005523, glysoja_005542, glysoja_005570, glysoja_005574, glysoja_005603, glysoja_005616, glysoja_005623, glysoja_005625, glysoja_005626, glysoja_005627, glysoja_005665, glysoja_005685, glysoja_005686, glysoja_005705, glysoja_005706, glysoja_005730, glysoja_005750, glysoja_005753, glysoja_005754, glysoja_005785, glysoja_005786, glysoja_005876, glysoja_005898,
glysoja_005899, glysoja_005932, glysoja_006037, glysoja_006097, glysoja_006125, glysoja_006149, glysoja_006198, glysoja_006204, glysoja_006280, glysoja_006292, glysoja_006295, glysoja_006298, glysoja_006397, glysoja_006453, glysoja_006456, glysoja_006536, glysoja_006538, glysoja_006592, glysoja_006605, glysoja_006617, glysoja_006618, glysoja_006619, glysoja_006630, glysoja_006636, glysoja_006642,
glysoja_006643, glysoja_006760, glysoja_006812, glysoja_006829, glysoja_006858, glysoja_006892, glysoja_006898, glysoja_006912, glysoja_006913, glysoja_006914, glysoja_006924, glysoja_006939, glysoja_006960, glysoja_007035, glysoja_007038, glysoja_007066, glysoja_007099, glysoja_007208, glysoja_007249, glysoja_007263, glysoja_007299, glysoja_007338, glysoja_007382, glysoja_007391, glysoja_007525,
glysoja_007532, glysoja_007555, glysoja_007593, glysoja_007611, glysoja_007725, glysoja_007738, glysoja_007740, glysoja_007746, glysoja_007760, glysoja_007763, glysoja_007767, glysoja_007837, glysoja_007838, glysoja_007871, glysoja_007942, glysoja_007951, glysoja_007964, glysoja_008000, glysoja_008013, glysoja_008015, glysoja_008017, glysoja_008029, glysoja_008046, glysoja_008067, glysoja_008105,
glysoja_008163, glysoja_008164, glysoja_008188, glysoja_008189, glysoja_008203, glysoja_008256, glysoja_008307, glysoja_008317, glysoja_008352, glysoja_008376, glysoja_008391, glysoja_008400, glysoja_008415, glysoja_008425, glysoja_008426, glysoja_008427, glysoja_008458, glysoja_008516, glysoja_008535, glysoja_008536, glysoja_008573, glysoja_008602, glysoja_008675, glysoja_008682, glysoja_008683,
glysoja_008709, glysoja_008710, glysoja_008749, glysoja_008753, glysoja_008826, glysoja_008840, glysoja_008860, glysoja_008863, glysoja_008866, glysoja_008879, glysoja_008927, glysoja_008956, glysoja_008987, glysoja_008992, glysoja_008997, glysoja_009052, glysoja_009057, glysoja_009075, glysoja_009153, glysoja_009154, glysoja_009158, glysoja_009173, glysoja_009206, glysoja_009210, glysoja_009229,
glysoja_009245, glysoja_009293, glysoja_009322, glysoja_009323, glysoja_009354, glysoja_009383, glysoja_009415, glysoja_009459, glysoja_009464, glysoja_009470, glysoja_009482, glysoja_009530, glysoja_009537, glysoja_009550, glysoja_009559, glysoja_009560, glysoja_009622, glysoja_009626, glysoja_009631, glysoja_009639, glysoja_009812, glysoja_009814, glysoja_009829, glysoja_009896, glysoja_009967,
glysoja_009992, glysoja_009995, glysoja_010028, glysoja_010035, glysoja_010079, glysoja_010084, glysoja_010157, glysoja_010207, glysoja_010223, glysoja_010335, glysoja_010383, glysoja_010452, glysoja_010495, glysoja_010502, glysoja_010526, glysoja_010602, glysoja_010723, glysoja_010724, glysoja_010752, glysoja_010821, glysoja_010841, glysoja_010905, glysoja_010907, glysoja_010926, glysoja_010936,
glysoja_010949, glysoja_010950, glysoja_010958, glysoja_010988, glysoja_011021, glysoja_011026, glysoja_011029, glysoja_011032, glysoja_011070, glysoja_011103, glysoja_011117, glysoja_011180, glysoja_011208, glysoja_011252, glysoja_011255, glysoja_011284, glysoja_011289, glysoja_011357, glysoja_011413, glysoja_011479, glysoja_011503, glysoja_011558, glysoja_011559, glysoja_011563, glysoja_011605
